FMN biosynthesis in Monilinia fructicola

Class: Cofactor biosynthesis. Proteins placed by automatic annotation (unreviewed entries).

Sub-pathway: FMN from riboflavin (ATP route)
Step 1 of 1: riboflavin kinase (EC 2.7.1.26). Genes: EYC84_009448 (A0A5M9JD43)
  riboflavin + ATP = FMN + ADP + H(+) [RHEA:14357]
